Organism: Callithrix jacchus

Ligands in cell-cell communication lists:
ADAM11: listed by ConnectomeDB2025; inferred from the human pair; PMID 28913673
ADAM2: listed by ConnectomeDB2025; inferred from the human pair; PMID 21060781
ADAM23: listed by ConnectomeDB2025; inferred from the human pair; PMID 28913673
ADAM28: listed by ConnectomeDB2025; inferred from the human pair; PMID 11724793
ADAM29: listed by ConnectomeDB2025; inferred from the human pair; PMID 28913673
ADAM7: listed by ConnectomeDB2025; inferred from the human pair; PMID 15504110
CD14: listed by ConnectomeDB2025; inferred from the human pair; PMID 17274987
CD40LG (CD40 ligand): listed by ConnectomeDB2025; inferred from the human pair; PMID 33571526
CX3CL1: listed by ConnectomeDB2025; inferred from the human pair; PMID 23125415
CXCL12: listed by ConnectomeDB2025; inferred from the human pair; PMID 29301984
ENSCJAG00000006614: listed by ConnectomeDB2025; inferred from the human pair; PMID 18635536, 25398877
F13A1: listed by ConnectomeDB2025; inferred from the human pair; PMID 10816592
FN1: listed by ConnectomeDB2025; inferred from the human pair; PMID 9117345
ICAM4: listed by ConnectomeDB2025; inferred from the human pair; PMID 11435317
JAM2: listed by ConnectomeDB2025; inferred from the human pair; PMID 12070135
MADCAM1: listed by ConnectomeDB2025; inferred from the human pair; PMID 29789438, 9233649, 9873398
MDK: listed by ConnectomeDB2025; inferred from the human pair; PMID 15466886
MIA: listed by ConnectomeDB2025; inferred from the human pair; PMID 16517605
PLAUR: listed by ConnectomeDB2025; inferred from the human pair; PMID 11053440
SPON2: listed by ConnectomeDB2025; inferred from the human pair; PMID 16105980, 16917498, 29440144
SPP1: listed by ConnectomeDB2025; inferred from the human pair; PMID 19417209
SVEP1: listed by ConnectomeDB2025; inferred from the human pair; PMID 35802072
TGM2: listed by ConnectomeDB2025; inferred from the human pair; PMID 10816592
THBS1: listed by ConnectomeDB2025; inferred from the human pair; PMID 14699013
THBS2: listed by ConnectomeDB2025; inferred from the human pair; PMID 14699013
VCAM1: listed by ConnectomeDB2025; inferred from the human pair; PMID 11751331, 29789438, 9235944
VWF: listed by ConnectomeDB2025; inferred from the human pair; PMID 10816592

Receptor: ITGA4